# Lipid metabolism > fatty acid metabolism > fatty acid degradation > alternative beta-oxidation > monofunctional enoyl-CoA hydratase

Organism: Solanum lycopersicum
Source: MapMan bin assignment (MapMan store resource 539)

Genes assigned to this bin (1):
- LOC101253171 (enoyl-CoA hydratase 2, peroxisomal)

Identifier: 5.1.9.3.1
Parent bin: Lipid metabolism > fatty acid metabolism > fatty acid degradation > alternative beta-oxidation
